Glycolysis in Salinihabitans flavidus

Class: Carbohydrate degradation. Proteins placed by automatic annotation (unreviewed entries).

Sub-pathway: D-glyceraldehyde 3-phosphate and glycerone phosphate from D-glucose
Step 2 of 4: glucose-6-phosphate isomerase (EC 5.3.1.9). Genes: pgi (SAMN04490248_11745, A0A1H8TXB9)
  alpha-D-glucose 6-phosphate = beta-D-fructose 6-phosphate [RHEA:11816]

Sub-pathway: D-glyceraldehyde 3-phosphate from glycerone phosphate
Step 1 of 1: triose-phosphate isomerase (EC 5.3.1.1). Genes: tpiA (SAMN04490248_11935, A0A1H8UCL6)
  D-glyceraldehyde 3-phosphate = dihydroxyacetone phosphate [RHEA:18585]

Sub-pathway: pyruvate from D-glyceraldehyde 3-phosphate
Step 2 of 5: phosphoglycerate kinase (EC 2.7.2.3). Genes: pgk (SAMN04490248_10682, A0A1H8QB38)
  (2R)-3-phosphoglycerate + ATP = (2R)-3-phospho-glyceroyl phosphate + ADP [RHEA:14801]
Step 3 of 5: phosphoglycerate mutase (2,3-diphosphoglycerate-dependent) (EC 5.4.2.11); phosphoglycerate mutase (2,3-diphosphoglycerate-independent) (EC 5.4.2.12). Genes: gpmI (SAMN04490248_12237, A0A1H8UTX1)
  (2R)-2-phosphoglycerate = (2R)-3-phosphoglycerate [RHEA:15901]
Step 4 of 5: phosphopyruvate hydratase (EC 4.2.1.11). Genes: eno (SAMN04490248_10597, A0A1H8PQ58)
  (2R)-2-phosphoglycerate = phosphoenolpyruvate + H2O [RHEA:10164]
Step 5 of 5: pyruvate kinase (EC 2.7.1.40). Genes: SAMN04490248_11166 (A0A1H8S8M0)
  pyruvate + ATP = phosphoenolpyruvate + ADP + H(+) [RHEA:18157]

Not placed at a step:
Other members. Genes: SAMN04490248_10681 (A0A1H8QB49)
